Propanoate metabolism in Methanosaeta harundinacea (strain 6Ac)
Subsystem of Path2Models BMID000000142829, a genome-scale metabolic model of Methanosaeta harundinacea (strain 6Ac). It holds 4 reactions and 8 genes.
The model assigns no subsystems; reactions are grouped by the KEGG pathway of their KEGG reaction, so a group may be only a fragment of its pathway. Arrows are two-way because the pipeline did not curate directions.

1. Acetyl-CoA:acetyl-CoA C-acetyltransferase, EC 2.3.1.16, 2.3.1.9
   CoA + acetoacetyl-CoA(4-) <-> 2 acetyl-CoA(4-)  (intracellular)
   Genes: MHAR_RS10630 [Mhar_2085]

2. Propionyladenylate:CoA propionyltransferase, EC 6.2.1.1, 6.2.1.17
   H(+) + AMP + propionyl-CoA(4-) <-> CoA + propanoyl-AMP(1-)  (intracellular)
   Genes: MHAR_RS03020 [Mhar_0585] or acs [Mhar_0749] or acs [Mhar_0751] or acs [Mhar_0752] or MHAR_RS06630 [Mhar_1291]

3. ATP:propanoate adenylyltransferase, EC 2.8.3.1, 6.2.1.1, 6.2.1.17
   H(+) + ATP + propionate <-> diphosphate(3-) + propanoyl-AMP(1-)  (intracellular)
   Genes: MHAR_RS03020 [Mhar_0585] or acs [Mhar_0749] or acs [Mhar_0751] or acs [Mhar_0752] or MHAR_RS06630 [Mhar_1291]

4. 2-oxobutanoate:ferredoxin 2-oxidoreductase (CoA-propanoylating), EC 1.2.7.1, 1.2.7.2
   2 H(+) + CO(2) + 2 reduced ferredoxin + propionyl-CoA(4-) <-> CoA + 2-oxobutanoate + 2 oxidized ferredoxin  (intracellular)
   Genes: MHAR_RS11280 [Mhar_2216] or porA [Mhar_2217] or MHAR_RS11290 [Mhar_2218] or MHAR_RS11295 [Mhar_2219]

Genes: MHAR_RS10630, MHAR_RS03020, acs, MHAR_RS06630, MHAR_RS11280, porA, MHAR_RS11290, MHAR_RS11295